Lipid metabolism > fatty acid synthesis > fatty acid desaturation and elongation > delta-7/delta-9 fatty acid desaturase
Chondrus crispus, MapMan bin assignment (Mercator4 X4, Ensembl Plants 39)

Identifier: 5.1.9.1
Parent bin: Lipid metabolism > fatty acid synthesis > fatty acid desaturation and elongation

Genes assigned to this bin (1):
- CHC_T00009557001 (stearoyl-CoA desaturase Delta-9 fatty acid desaturase)
